Organism: Marinifilum flexuosum. Proteins placed by automatic annotation (unreviewed entries).

Sub-pathway: S-adenosyl-L-methionine from L-methionine
Step 1 of 1: methionine adenosyltransferase (EC 2.5.1.6). Genes: metK (BXY64_3294, A0A419WXW2)
  L-methionine + ATP + H2O = S-adenosyl-L-methionine + phosphate + diphosphate [RHEA:21080]

Pathway: S-adenosyl-L-methionine biosynthesis (amino-acid biosynthesis) in Marinifilum flexuosum.
